Pathway: Protein export - Cytophaga hutchinsonii
KEGG pathway chu03060
Organism: Cytophaga hutchinsonii (Prokaryotes > Bacteria > Bacteroidota > Cytophaga)
Derived from the reference map by orthology, which does not show that the pathway is active here.
Class: Genetic Information Processing > Folding, sorting and degradation

[Genes]
- secY (CHU_3142): protein translocase subunit secY/sec61 alpha [K03076]
- secE (CHU_3174a): preprotein translocase [K03073]
- CHU_1825: protein translocase subunit secG [K03075]
- secDF (CHU_0113): protein translocase subunit secD / protein translocase subunit secF [K12257]
- yajC (CHU_2443): protein translocase subunit yajC [K03210]
- CHU_2557: protein translocase subunit yidC [K03217]
- secA (CHU_0128): protein translocase subunit secA [K03070; EC 7.4.2.8]
- ffh (CHU_2754): signal recognition particle subunit FFH/SRP54 (srp54) [K03106; EC 3.6.5.4]
- ftsY (CHU_0651): signal recognition particle-docking protein FtsY [K03110]
- tatA (CHU_0024): sec-independent protein translocase [K03116]
- tatA (CHU_1459): sec-independent protein translocase [K03116]
- tatC (CHU_3632): Sec-independent protein translocase TatC [K03118]
- tatC (CHU_1460): Sec-independent protein translocase TatC [K03118]
- lepB (CHU_2564): signal peptidase I [K03100; EC 3.4.21.89]
- lepB (CHU_2565): signal peptidase I [K03100; EC 3.4.21.89]
- lspA (CHU_3677): signal peptidase II [K03101; EC 3.4.23.36]
